A KEGG organism pathway
Organism: Plasmodium gaboni (Eukaryotes > Protists > Alveolates > Apicomplexans)
Projected from a reference pathway through KEGG orthologs, so not all of it need apply to this organism.
Only part of this genome's gene assignments is listed here.

## Reaction sequence 1 (genes listed for only part of it)
1) L-Methionine => S-Adenosyl-L-methionine. Orthophosphate + Diphosphate + S-Adenosyl-L-methionine <=> ATP + L-Methionine + H2O (R00177, EC 2.5.1.6). Catalysed by S-adenosylmethionine synthetase: PGSY75_0922200.
2) S-Adenosyl-L-methionine => S-Adenosyl-L-homocysteine. S-Adenosyl-L-methionine + DNA cytosine <=> S-Adenosyl-L-homocysteine + 5-Methylcytosine in DNA (R04858, EC 2.1.1.37). Catalysed by DNA (cytosine-5)-methyltransferase 1: PGSY75_0727300.
3) S-Adenosyl-L-homocysteine => L-Homocysteine. S-Adenosyl-L-homocysteine + H2O <=> Adenosine + L-Homocysteine (R00192, EC 3.13.2.1). Catalysed by adenosylhomocysteinase: PGSY75_0520900.
4) L-Serine + L-Homocysteine => L-Cystathionine. Reaction R01290.

## Further reactions
  S-Adenosylmethioninamine => 5'-Methylthioadenosine. S-Adenosylmethioninamine + Putrescine <=> 5'-Methylthioadenosine + Spermidine (R01920, EC 2.5.1.16). Catalysed by spermidine synthase: PGSY75_1129000.
  (S)-2-Aminobutanoate => gamma-L-Glutamyl-L-2-aminobutyrate. ATP + L-Glutamate + (S)-2-Aminobutanoate <=> ADP + Orthophosphate + gamma-L-Glutamyl-L-2-aminobutyrate (R10993, EC 6.3.2.2). Catalysed by glutamate---cysteine ligase catalytic subunit: PGSY75_0918900.
  gamma-L-Glutamyl-L-2-aminobutyrate => Ophthalmate. ATP + gamma-L-Glutamyl-L-2-aminobutyrate + Glycine <=> ADP + Orthophosphate + Ophthalmate (R10994, EC 6.3.2.3). Catalysed by glutathione synthase: PGSY75_0512200.
  3-Sulfino-L-alanine => 3-Sulfinylpyruvate. 3-Sulfino-L-alanine + 2-Oxoglutarate <=> 3-Sulfinylpyruvate + L-Glutamate (R02619, EC 2.6.1.1). Catalysed by aspartate aminotransferase, mitochondrial: PGSY75_0204500.
  Mercaptopyruvate => Pyruvate. Mercaptopyruvate + Thioredoxin <=> Hydrogen sulfide + Pyruvate + Thioredoxin disulfide (R03105, EC 2.8.1.2). Catalysed by thiosulfate/3-mercaptopyruvate sulfurtransferase: PGSY75_1206400.
  L-Cysteine <=> Mercaptopyruvate. L-Cysteine + 2-Oxoglutarate <=> Mercaptopyruvate + Glutamate (R00896, EC 2.6.1.1). Catalysed by aspartate aminotransferase, mitochondrial: PGSY75_0204500.
  L-Cysteate <=> 3-Sulfopyruvate. L-Cysteate + 2-Oxoglutarate <=> 3-Sulfopyruvate + L-Glutamate (R02433, EC 2.6.1.1). Catalysed by aspartate aminotransferase, mitochondrial: PGSY75_0204500.

The pathway described above: Cysteine and methionine metabolism - Plasmodium gaboni
KEGG pathway pgab00270
Class: Metabolism > Amino acid metabolism

Cysteine and methionine are sulfur-containing amino acids. Cysteine is synthesized from serine through different pathways in different organism groups. In bacteria and plants, cysteine is converted from serine (via acetylserine) by transfer of hydrogen sulfide. In animals, methionine-derived homocysteine is used as sulfur source and its condensation product with serine (cystathionine) is converted to cysteine. Cysteine is metabolized to pyruvate in multiple routes. Methionine is an essential amino acid, which animals cannot synthesize. In bacteria and plants, methionine is synthesized from aspartate. S-Adenosylmethionine (SAM), synthesized from methionine and ATP, is a methyl group donor in many important transfer reactions including DNA methylation for regulation of gene expression. SAM may also be used to regenerate methionine in the methionine salvage pathway.
